CDP-diacylglycerol biosynthesis in Alteromonas pelagimontana

Class: Phospholipid metabolism. Proteins placed by automatic annotation (unreviewed entries).

Sub-pathway: CDP-diacylglycerol from sn-glycerol 3-phosphate
Step 1 of 3: glycerol-3-phosphate 1-O-acyltransferase (EC 2.3.1.15). Genes: plsB (CA267_008860, A0A6M4ME54)
  sn-glycerol 3-phosphate + an acyl-CoA = a 1-acyl-sn-glycero-3-phosphate + CoA [RHEA:15325]
Step 2 of 3: 1-acylglycerol-3-phosphate O-acyltransferase (EC 2.3.1.51). Genes: CA267_004740 (A0A6M4MAE9)
  a 1-acyl-sn-glycero-3-phosphate + an acyl-CoA = a 1,2-diacyl-sn-glycero-3-phosphate + CoA [RHEA:19709]
Step 3 of 3: phosphatidate cytidylyltransferase (EC 2.7.7.41). Genes: CA267_013920 (A0A6M4MFM4)
  a 1,2-diacyl-sn-glycero-3-phosphate + CTP + H(+) = a CDP-1,2-diacyl-sn-glycerol + diphosphate [RHEA:16229]
